Membrane Metabolism in Rhodococcus fascians A44A A44a
Subsystem of EMBL GEMs Rhodococcus fascians A44A A44a, a genome-scale metabolic model of Rhodococcus fascians A44A A44a. It holds 10 reactions and 2 genes.
The model file names no subsystems; reactions are grouped by the subsystem or pathway that their identifiers have in BiGG, VMH, KEGG or MetaCyc, so a group may be only a fragment of its pathway.

- 3 H+ + (S)-Methylmalonyl-CoA + 2 Nicotinamide adenine dinucleotide phosphate - reduced + Arachidic acid => CO2 + Coenzyme A + H2O + 2 Nicotinamide adenine dinucleotide phosphate + Methyl behenic acid in the cytosol. FASm220, encoded by WP_037182732.1.
- 3 H+ + (S)-Methylmalonyl-CoA + 2 Nicotinamide adenine dinucleotide phosphate - reduced + Methyl behenic acid => CO2 + Coenzyme A + H2O + 2 Nicotinamide adenine dinucleotide phosphate + Dimethyl lignoceric acid in the cytosol. FASm240, encoded by WP_037182732.1.
- 3 H+ + (S)-Methylmalonyl-CoA + 2 Nicotinamide adenine dinucleotide phosphate - reduced + Dimethyl lignoceric acid => CO2 + Coenzyme A + H2O + 2 Nicotinamide adenine dinucleotide phosphate + Tri-methyl hexacosanoate in the cytosol. FASm260, encoded by WP_037182732.1.
- 3 H+ + (S)-Methylmalonyl-CoA + 2 Nicotinamide adenine dinucleotide phosphate - reduced + Tri-methyl hexacosanoate => CO2 + Coenzyme A + H2O + 2 Nicotinamide adenine dinucleotide phosphate + Tetra-methyl octacosanoate in the cytosol. FASm280, encoded by WP_037182732.1.
- 2 H+ + 2 Tetra-methyl octacosanoate + Phthiocerol A => 2 H2O + Phthiocerol dimycocerosate A (Mtb) in the cytosol. PDIMAS, encoded by WP_037161465.1.
- Acyl carrier protein + Arachidyl coenzyme A <=> Coenzyme A + Eicosanoyl-ACP (n-C20:0) in the cytosol. ARACHTA, no gene assigned.
- 14 H+ + 2 Malonyl-CoA + 2 (S)-Methylmalonyl-CoA + 10 Nicotinamide adenine dinucleotide phosphate - reduced + Eicosanoyl-ACP (n-C20:0) => 2 CO2 + 4 Coenzyme A + 5 H2O + 10 Nicotinamide adenine dinucleotide phosphate + Phthiocerol precursor bound ACP in the cytosol. PREPTHS, no gene assigned.
- H2O + Phthiocerol precursor bound ACP => Acyl carrier protein + H+ + Phthiocerol precursor in the cytosol. PREPHACPH, no gene assigned.
- H+ + Phthiocerol precursor => CO2 + Phthiodolone in the cytosol. PHTHDLS, no gene assigned.
- S-Adenosyl-L-methionine + Nicotinamide adenine dinucleotide phosphate - reduced + Phthiodolone => S-Adenosyl-L-homocysteine + Nicotinamide adenine dinucleotide phosphate + Phthiocerol A in the cytosol. PHTHS, no gene assigned.

Genes: WP_037182732.1, WP_037161465.1